Predicted complex LMNB1-SCAMP3-TMPO
Organism: Homo sapiens
Complex Portal accession: CPX-21070

Components:
SCAMP3 (Secretory carrier-associated membrane protein 3, UniProt O14828)
LMNB1 (Lamin-B1, UniProt P20700)
TMPO (Lamina-associated polypeptide 2, isoforms beta/gamma, UniProt P42167)

hu.MAP: huMAP3_09748.1
Evidence: machine learning method evidence used in automatic assertion (ECO:0008004)